Pentose phosphate pathway in Pseudoruegeria aquimaris

Class: Carbohydrate degradation. Proteins placed by automatic annotation (unreviewed entries).

Sub-pathway: D-ribose 5-phosphate from D-ribulose 5-phosphate (non-oxidative stage)
Step 1 of 1: ribose-5-phosphate isomerase (EC 5.3.1.6). Genes: rpiA (PSA7680_00512, A0A1Y5RGE3)
  aldehydo-D-ribose 5-phosphate = D-ribulose 5-phosphate [RHEA:14657]

Sub-pathway: D-glyceraldehyde 3-phosphate and beta-D-fructose 6-phosphate from D-ribose 5-phosphate and D-xylulose 5-phosphate (non-oxidative stage)
Step 2 of 3: transaldolase (EC 2.2.1.2). Genes: tal (PSA7680_01282, A0A1Y5S2V3)
  D-sedoheptulose 7-phosphate + D-glyceraldehyde 3-phosphate = D-erythrose 4-phosphate + beta-D-fructose 6-phosphate [RHEA:17053]

Sub-pathway: D-ribulose 5-phosphate from D-glucose 6-phosphate (oxidative stage)
Step 1 of 3: glucose-6-phosphate dehydrogenase (NADP(+)) (EC 1.1.1.49); glucose-6-phosphate dehydrogenase [NAD(P)(+)] (EC 1.1.1.363). Genes: zwf (PSA7680_00075, A0A1Y5R784)
  D-glucose 6-phosphate + NADP(+) = 6-phospho-D-glucono-1,5-lactone + NADPH + H(+) [RHEA:15841]
Step 2 of 3: 6-phosphogluconolactonase (EC 3.1.1.31). Genes: pgl (PSA7680_00074, A0A1Y5R7A5)
  6-phospho-D-glucono-1,5-lactone + H2O = 6-phospho-D-gluconate + H(+) [RHEA:12556]
Step 3 of 3: phosphogluconate dehydrogenase (NADP(+)-dependent, decarboxylating) (EC 1.1.1.44). Genes: gndA (PSA7680_00306, A0A1Y5RGN1)
  6-phospho-D-gluconate + NADP(+) = D-ribulose 5-phosphate + CO2 + NADPH [RHEA:10116]
